PRMT8: predicted functional interactions
Reactome functional interaction network. Organism: Homo sapiens.

PRMT8 has a predicted functional interaction (classifier score) with FBL (0.89), PRMT1 (0.98), VHL (0.91).